uracil degradation I (reductive)

Organism: Rosa multiflora
Source: RmultifloraCyc enzyme list, placed on PMN pathways by enzyme name (computationally predicted pathway/genome database)

Identifier: PWY-3982
Synonyms: β-alanine biosynthesis
Pathway class: β Alanine Biosynthesis; Uracil Degradation
Linked pathways: uracil -> pyrimidine deoxyribonucleosides degradation
Evidence in the reference record: computational

Summary (from the reference record of this pathway):
General Information: Pyrimidines can be catabolized through three different pathways. The best characterized is the reductive pathway (this pathway and thymine degradation(reductive)) in which pyrimidines are reduced toβ-amino acids, CO2 and ammonia. The pathway is found in mammals, microorganisms and plants [PMID 13428755, 13416173, 8650301]. The oxidative pathway is only found in a few bacterial species and has not been characterized nearly as well. In it uracil is converted to urea and malonate via barbiturate [PMID 12981104, 14955523]. A third pathway has recently been discovered in E. coli and other bacteria, but has not been characterized yet [PMID 16540542]. β-alanine is a central component of (R)-pantothenate and γ-butyrobetaine biosynthesis. In bacteria the synthesis of β-alanine occurs through the decarboxylation of L-aspartate. This route of biosynthesis however appears to be unique to prokaryotes and absent in eukaryotes. In several plants species as well as mammals β-alanine was shown to be derived from the degradation of uracil [PMID 8650301]. Radiotracer experiments in germinating grains of Triticum sativum and whole plants of Limonium latifolium showed that uracil can be efficiently converted to the β-alanine. Experiments in Arabidopsis plants indicate that pyrimidine degradation may play an important role in re-allocating nitrogen stored in pyrimidines to general nitrogen metabolism pathways under conditions of low nitrogen [PMID 19413687]. In Arabidopsis thaliana: In Arabidopsis thaliana, at least three different enzymes have been linked to this pathway based on mutant phenotypes. Mutant plants (pyd1, pyd2, and pyd3) have increased levels of uracil and decreased release of labeled CO2 from C14-labeled uracil [PMID 19413687]. Furthermore, pyd2 and pyd3 mutants cannot survive on uracil as their sole nitrogen source indicating that these two enzymes are required for uracil catabolism. pyd1 mutants can survive on uracil and have a higher fraction of labeled uracil metabolized than the other two mutants suggesting that another may catalyze the first reaction in the pathway or that an alternative route of uracil degradation that still includes the second and and third reactions shown in this pathway [PMID 19413687]. Transcripts of all three Arabidopsis genes associated with this pathway (PYD1, 2, and 3), are up-regulated by growth under low nitrogen conditions or in the presence of high levels of uracil [PMID 19413687]. Currently, very little is known about the sub-cellular compartmentation of this pathway. But, the finding that PYD1 localizes to the plastid, PYD2 to the secretory system, and PYD3 to the cytosol indicates that this degradation pathway may be associated with more than one organelle [PMID 19413687] and that various intermediates may need to be transported during the catabolic process.

Reactions in order:
1. uracil + NADPH + H+ => 5,6-dihydrouracil + NADP+ (EC 1.3.1.2; 1.3.1.2-RXN)
   enzyme: dihydropyrimidine dehydrogenase, encoded by RMU_SC0034489.1_G000001, RMU_CO8250821.1_G000001
2. H2O + 5,6-dihydrouracil => H+ + 3-ureidopropanoate (EC 3.5.2.2; DIHYDROPYRIMIDINASE-RXN)
   enzyme: dihydropyrimidinase, encoded by RMU_SC0022313.1_G000001, RMU_SC0005060.1_G000018
3. 3-ureidopropanoate + H2O + 2 H+ => β-alanine + ammonium + CO2 (EC 3.5.1.6; BETA-UREIDOPROPIONASE-RXN)
   no enzyme is linked to this step in the database

Genes (4): RMU_SC0034489.1_G000001, RMU_CO8250821.1_G000001, RMU_SC0022313.1_G000001, RMU_SC0005060.1_G000018
